Organism: Microbacterium aerolatum. Proteins placed by automatic annotation (unreviewed entries).

Sub-pathway: dimethylallyl diphosphate from (2E)-4-hydroxy-3-methylbutenyl diphosphate
Step 1 of 1: 4-hydroxy-3-methylbut-2-enyl diphosphate reductase (EC 1.17.7.4). Genes: ispH (MAE01_24490, A0A511AIX2)
  isopentenyl diphosphate + 2 oxidized [2Fe-2S]-[ferredoxin] + H2O = (2E)-4-hydroxy-3-methylbut-2-enyl diphosphate + 2 reduced [2Fe-2S]-[ferredoxin] + 2 H(+) [RHEA:24488]
  dimethylallyl diphosphate + 2 oxidized [2Fe-2S]-[ferredoxin] + H2O = (2E)-4-hydroxy-3-methylbut-2-enyl diphosphate + 2 reduced [2Fe-2S]-[ferredoxin] + 2 H(+) [RHEA:24825]

Sub-pathway: dimethylallyl diphosphate from isopentenyl diphosphate
Step 1 of 1: isopentenyl-diphosphate Delta-isomerase (EC 5.3.3.2). Genes: idi (MAE01_16570, A0A511AIC5)
  isopentenyl diphosphate = dimethylallyl diphosphate [RHEA:23284]

Pathway: dimethylallyl diphosphate biosynthesis (isoprenoid biosynthesis) in Microbacterium aerolatum.
